Nitrotoluene degradation - Brucella pseudogrignonensis
KEGG pathway ops00633
Organism: Brucella pseudogrignonensis (Prokaryotes > Bacteria > Alphaproteobacteria > Brucella)
Derived from the reference map by orthology, which does not show that the pathway is active here.
Class: Metabolism > Xenobiotics biodegradation and metabolism

[Reactions]
Trinitrotoluene => 4-Hydroxylamino-2,6-dinitrotoluene. Trinitrotoluene + 2 NADPH + 2 H+ <=> 4-Hydroxylamino-2,6-dinitrotoluene + 2 NADP+ + H2O (R08014, EC 1.-.-.-). Catalysed by N-ethylmaleimide reductase: A8A54_07615.
Trinitrotoluene => 4-Hydroxylamino-2,6-dinitrotoluene. Trinitrotoluene + 2 NADH + 2 H+ <=> 4-Hydroxylamino-2,6-dinitrotoluene + 2 NAD+ + H2O (R08017, EC 1.-.-.-). Catalysed by N-ethylmaleimide reductase: A8A54_07615.
Trinitrotoluene => 2-Hydroxylamino-4,6-dinitrotoluene. Trinitrotoluene + 2 NADH + 2 H+ <=> 2-Hydroxylamino-4,6-dinitrotoluene + 2 NAD+ + H2O (R08042, EC 1.-.-.-). Catalysed by N-ethylmaleimide reductase: A8A54_07615.
